Galactose metabolism - Borreliella lanei
KEGG pathway blan00052
Organism: Borreliella lanei (Prokaryotes > Bacteria > Spirochaetota > Borreliella)
Derived from the reference map by orthology, which does not show that the pathway is active here.
Class: Metabolism > Carbohydrate metabolism

Reactions
- D-Tagatose 6-phosphate <=> D-Tagatose 1,6-bisphosphate. D-Tagatose 6-phosphate + ATP <=> D-Tagatose 1,6-bisphosphate + ADP (R03236, EC 2.7.1.11). Catalysed by 6-phosphofructokinase 1: QIA23_04195.
- D-Tagatose 6-phosphate <=> D-Tagatose 1,6-bisphosphate. CTP + D-Tagatose 6-phosphate <=> CDP + D-Tagatose 1,6-bisphosphate (R03237, EC 2.7.1.11). Catalysed by 6-phosphofructokinase 1: QIA23_04195.
- D-Tagatose 6-phosphate <=> D-Tagatose 1,6-bisphosphate. UTP + D-Tagatose 6-phosphate <=> UDP + D-Tagatose 1,6-bisphosphate (R03238, EC 2.7.1.11). Catalysed by 6-phosphofructokinase 1: QIA23_04195.
- D-Tagatose 6-phosphate <=> D-Tagatose 1,6-bisphosphate. ITP + D-Tagatose 6-phosphate <=> IDP + D-Tagatose 1,6-bisphosphate (R03239, EC 2.7.1.11). Catalysed by 6-phosphofructokinase 1: QIA23_04195.
- D-Glucose 1-phosphate <=> UDP-glucose. UTP + D-Glucose 1-phosphate <=> Diphosphate + UDP-glucose (R00289, EC 2.7.7.9). Catalysed by UTP--glucose-1-phosphate uridylyltransferase: QIA23_00540, QIA23_01545.
